UDP-alpha-D-glucuronate biosynthesis in Crotophaga sulcirostris

Class: Nucleotide-sugar biosynthesis. Proteins placed by automatic annotation (unreviewed entries).

Sub-pathway: UDP-alpha-D-glucuronate from UDP-alpha-D-glucose
Step 1 of 1: UDP-glucose 6-dehydrogenase (EC 1.1.1.22). Genes: Ugdh (CROSUL_R07822, A0A7K5HGG2)
  UDP-alpha-D-glucose + 2 NAD(+) + H2O = UDP-alpha-D-glucuronate + 2 NADH + 3 H(+) [RHEA:23596]
